Fatty acid biosynthesis in BD1-7 clade bacterium

Class: Lipid metabolism. Proteins placed by automatic annotation (unreviewed entries).

Member: enoyl-[acyl-carrier-protein] reductase (NADH) (EC 1.3.1.9); trans-2-enoyl-CoA reductase (NAD(+)) (EC 1.3.1.44). Genes: fabV (OPDIPICF_00516, A0A5S9N382)
  a 2,3-saturated acyl-[ACP] + NAD(+) = a (2E)-enoyl-[ACP] + NADH + H(+) [RHEA:10240]
  a 2,3-saturated acyl-CoA + NAD(+) = a (2E)-enoyl-CoA + NADH + H(+) [RHEA:18177]
Member: 3-hydroxyacyl-[acyl-carrier-protein] dehydratase (EC 4.2.1.59); trans-2-decenoyl-[acyl-carrier-protein] isomerase (EC 5.3.3.14). Genes: fabA (OPDIPICF_00200, A0A5S9N3X8)
  a (3R)-hydroxyacyl-[ACP] = a (2E)-enoyl-[ACP] + H2O [RHEA:13097]
  (3R)-hydroxydecanoyl-[ACP] = (2E)-decenoyl-[ACP] + H2O [RHEA:41860]
  (2E)-decenoyl-[ACP] = (3Z)-decenoyl-[ACP] [RHEA:23568]
Member: 3-oxoacyl-[acyl-carrier-protein] reductase (EC 1.1.1.100). Genes: fabG_6 (OPDIPICF_01450, A0A5S9NTH2)
  a (3R)-hydroxyacyl-[ACP] + NADP(+) = a 3-oxoacyl-[ACP] + NADPH + H(+) [RHEA:17397]
Member: beta-ketoacyl-[acyl-carrier-protein] synthase I (EC 2.3.1.41). Genes: fabB_1 (OPDIPICF_00199, A0A5S9MTR8), fabB_3 (OPDIPICF_03709, A0A5S9NN52)
  a fatty acyl-[ACP] + malonyl-[ACP] + H(+) = a 3-oxoacyl-[ACP] + holo-[ACP] + CO2 [RHEA:22836]
  (3Z)-decenoyl-[ACP] + malonyl-[ACP] + H(+) = 3-oxo-(5Z)-dodecenoyl-[ACP] + holo-[ACP] + CO2 [RHEA:54940]
Member: beta-ketoacyl-[acyl-carrier-protein] synthase I (EC 2.3.1.41); beta-ketoacyl-[acyl-carrier-protein] synthase II (EC 2.3.1.179). Genes: fabF_3 (OPDIPICF_01452, A0A5S9NTL4)
  a fatty acyl-[ACP] + malonyl-[ACP] + H(+) = a 3-oxoacyl-[ACP] + holo-[ACP] + CO2 [RHEA:22836]
  (9Z)-hexadecenoyl-[ACP] + malonyl-[ACP] + H(+) = 3-oxo-(11Z)-octadecenoyl-[ACP] + holo-[ACP] + CO2 [RHEA:55040]
Other members. Genes: pikAI_1 (OPDIPICF_00027, A0A5S9MPR8), lgrB (OPDIPICF_00029, A0A5S9MQ11), eryA (OPDIPICF_00026, A0A5S9MQ96), pikAI_2 (OPDIPICF_00028, A0A5S9MQB6), acpP_4 (OPDIPICF_01451, A0A5S9NTN1), fabB_2 (OPDIPICF_01340, A0A5S9PU15), acpP_1 (OPDIPICF_01355, A0A5S9PVG5), accB (OPDIPICF_01595, A0A5S9Q8N6), ppsA_2 (OPDIPICF_02977, A0A5S9QWJ3)
